# Motor proteins - Ceratitis capitata (Mediterranean fruit fly)
KEGG pathway ccat04814
Organism: Ceratitis capitata (Mediterranean fruit fly) (Eukaryotes > Animals > Insects > Diptera)
Derived from the reference map by orthology, which does not show that the pathway is active here.
Only part of this genome's gene assignments is listed here.
Class: Cellular Processes > Cell motility

Genes
- DCTN1-p150 (101449183): dynactin subunit 1 [K04648]
- 101450641: actin, indirect flight muscle [K05692]
- 101457356: actin-5, muscle-specific [K05692]
- 101458090: actin-2, muscle-specific [K05692]
- 101458512: actin, cytoplasmic A3a [K05692]
- 101462235: actin-3, muscle-specific [K05692]
- alphaTub67C (101451690): tubulin alpha-4 chain [K07374]
- alphaTub84B (101459628): tubulin alpha-1 chain [K07374]
- 101460825: tubulin alpha-1 chain [K07374]
- betaTub85D (101449089): tubulin beta-2 chain-like [K07375]
- betaTub65B (101453087): probable tubulin beta chain CG32396 [K07375]
- betaTub56D (101456544): tubulin beta-1 chain [K07375]
- betaTub97EF (101461014): tubulin beta chain isoform X1 [K07375]
- betaTub60D (101462922): tubulin beta-3 chain [K07375]
- ninaC (101451325): neither inactivation nor afterpotential protein C isoform X2 [K08834; EC 2.7.11.1]
- zip (101454095): myosin heavy chain 9/10/11/14 [K10352]
- Myo95E (101450739): unconventional myosin-Ia isoform X1 [K10356]
- Myo31DF (101459654): myosin-IA [K10356]
- Myo61F (101462513): myosin-IB isoform X1 [K10356]
- didum (101458853): unconventional myosin-Va isoform X1 [K10357]
- jar (101461602): myosin heavy chain 95F isoform X1 [K10358]
- ck (101455931): myosin-VIIa [K10359]
- Myo10A (101454188): myosin XV [K10361]
- Mhcl (101448978): unconventional myosin-XVIIIa isoform X1 [K10362]
- cpa (101456687): F-actin-capping protein subunit alpha [K10364]
- cpb (101454872): F-actin-capping protein subunit beta [K10365]
- Tm2 (101460590): tropomyosin 2 [K10374]
- 101450687: tubulin gamma-1 chain [K10389]
- unc-104 (101455770): kinesin family member 1 [K10392]
- Klp10A (101452691): kinesin-like protein Klp10A [K10393]
- Klp64D (101459898): kinesin family member 3A [K10394]
- Klp3A (101449196): kinesin family member 4 [K10395]
- Khc (101455586): kinesin heavy chain [K10396; EC 5.6.1.3]
- Klp61F (101450776): kinesin-like protein Klp61F [K10398]
- Klp54D (101452869): kinesin family member 12 [K10399]
- Klp67A (101459166): kinesin family member 18A [K10401]
- sub (101454788): kinesin-like protein subito [K10402]
- 101450274: kinesin family member 26 [K10404]
- 101450332: protein claret segregational [K10405; EC 5.6.1.4]
- Klc (101448536): kinesin light chain isoform X1 [K10407]
- Dnali1 (101459077): dynein axonemal light intermediate chain 1 [K10410]
- ODA-Dnal1 (101454604): dynein light chain 1, axonemal [K10411]
- 105664463: dynein light chain 1, axonemal [K10411]
- 101454857: dynein axonemal light chain 4 [K10412]
- Dhc64C (101451387): dynein heavy chain, cytoplasmic isoform X1 [K10413]
- btv (101458540): cytoplasmic dynein 2 heavy chain 1 [K10414]
- 101452181: cytoplasmic dynein 1 intermediate chain isoform X1 [K10415]
- Dlic (101460415): cytoplasmic dynein 1 light intermediate chain 1 [K10416]
- 101455207: cytoplasmic dynein 2 light intermediate chain 1 [K10417]
- 101451526: dynein light chain LC8-type [K10418]
- 101455082: dynein light chain roadblock-type 2 isoform X1 [K10419]
- 101458725: dynein light chain roadblock-type 2-like [K10419]
- robl (101458899): dynein light chain roadblock-type 2 [K10419]
- Dlc90F (101448822): dynein light chain Tctex-type 1/3 [K10420]
- DCTN2-p50 (101456427): dynactin subunit 2 [K10424]
- DCTN3-p24 (101450821): uncharacterized protein LOC101450821 [K10425]
- DCTN4-p62 (101461294): dynactin subunit 4 [K10426]
- DCTN5-p25 (101453381): dynactin subunit 5 [K10427]
- DCTN6-p27 (101459945): dynactin subunit 6 [K10428]
- Dnai2 (101451856): dynein axonemal intermediate chain 2 [K11143]
- TpnT (101455416): troponin T, fast skeletal muscle [K12046]
- Mlc-c (101462005): myosin light chain 6 [K12751]
- sqh (101460378): myosin regulatory light chain 12 [K12757]
- hook (101448604): protein hook [K16536]
- Arp1 (101448997): actin-related protein 1 [K16575]
- Arp10 (101454849): actin-related protein 10 [K16576]
- 101449460: bicaudal D-related protein homolog [K16756]
- pav (101448988): kinesin-like protein KIF23 isoform X1 [K17387]
- Mhc (101455910): myosin heavy chain 6/7 [K17751]
- 101459513: putative uncharacterized protein DDB_G0271606 isoform X2 [K17914]
- Khc-73 (101462512): kinesin-like protein KIF13B isoform X2 [K17914]
- neb (101449682): kinesin family member 14 [K17915]
- Klp98A (101462070): kinesin-like protein Klp98A isoform X1 [K17916]
- Klp68D (101455929): kinesin family member 3B [K20196]
- mmm (101459074): dynein axonemal intermediate chain 3 [K24722]
- 101450715: WD repeat-containing protein 78 [K24723]
- Kap3 (101460878): kinesin-associated protein 3 [K25388]
- Kif19A (101456917): kinesin family member 19 [K26157]
